Sphingolipid metabolism in unclassified Prevotella (metagenomic species pangenome msp_0549)
Subsystem of Gut microbiome atlas model msp_0549, a genome-scale metabolic model of unclassified Prevotella (metagenomic species pangenome msp_0549). It holds 7 reactions.
The model file names no subsystems; reactions are grouped by the subsystem or pathway that their identifiers have in BiGG, VMH, KEGG or MetaCyc, so a group may be only a fragment of its pathway.

1. Sphinganine:NADP+ 3-oxidoreductase, EC 1.1.1.102
   NADPH + H+ + 3-Dehydrosphinganine => NADP + Sphinganine  (cytosol)

2. beta-D-Galactosyl-1,4-beta-D-glucosylceramide galactohydrolase, EC 3.2.1.23
   H2O + LacCer => beta D-Galactose + Glucocerebroside  (cytosol)

3. D-Glucosyl-N-acylsphingosine glucohydrolase, EC 3.2.1.45
   H2O + Glucocerebroside => D-Glucose + Ceramide  (cytosol)

4. Acylneuraminyl hydrolase, EC 3.2.1.18
   H2O + GM4 => Neu5Ac + Cerebroside  (cytosol)

5. Sulfatide sulfohydrolase, EC 3.1.6.1, 3.1.6.8
   H2O + Sulfatide => Sulfate + H+ + Cerebroside  (cytosol)

6. beta-D-Galactosyl-1,4-beta-D-glucosylceramide galactohydrolase, EC 3.2.1.23
   H2O + LacCer => Galactose + Glucocerebroside  (cytosol)

7. Digalactosylceramide galactohydrolase, EC 3.2.1.22
   H2O + Digalactosylceramide => Galactose + Cerebroside  (cytosol)